# Lipoic acid metabolism - Paracidovorax citrulli
KEGG pathway aav00785
Organism: Paracidovorax citrulli (Prokaryotes > Bacteria > Betaproteobacteria > Paracidovorax)
Projected from a reference pathway through KEGG orthologs, so not all of it need apply to this organism.
Class: Metabolism > Metabolism of cofactors and vitamins

[Pyruvate oxidation, pyruvate => acetyl-CoA (module M00307, complete in this genome)]
1. Pyruvate + Thiamin diphosphate => 2-(alpha-Hydroxyethyl)thiamine diphosphate. Pyruvate + Thiamin diphosphate <=> 2-(alpha-Hydroxyethyl)thiamine diphosphate + CO2 (R00014, EC 1.2.4.1). Catalysed by pyruvate dehydrogenase E1 component: Aave_2462.
2. 2-(alpha-Hydroxyethyl)thiamine diphosphate + Enzyme N6-(lipoyl)lysine <=> [Dihydrolipoyllysine-residue acetyltransferase] S-acetyldihydrolipoyllysine + Thiamin diphosphate (R03270, EC 1.2.4.1). Catalysed by pyruvate dehydrogenase E1 component: Aave_2462.
3. [Dihydrolipoyllysine-residue acetyltransferase] S-acetyldihydrolipoyllysine => Acetyl-CoA + Enzyme N6-(dihydrolipoyl)lysine. Acetyl-CoA + Enzyme N6-(dihydrolipoyl)lysine <=> CoA + [Dihydrolipoyllysine-residue acetyltransferase] S-acetyldihydrolipoyllysine (R02569, EC 2.3.1.12). Catalysed by pyruvate dehydrogenase E2 component (dihydrolipoyllysine-residue acetyltransferase): Aave_2463.
Alternative to steps 1-3: Pyruvate => Acetyl-CoA. Pyruvate + CoA + NAD+ <=> Acetyl-CoA + CO2 + NADH + H+ (R00209, EC 1.2.1.104). Catalysed by pyruvate dehydrogenase E1 component: Aave_2462; dihydrolipoyl dehydrogenase: Aave_2433, Aave_2464, Aave_3246; pyruvate dehydrogenase E2 component (dihydrolipoyllysine-residue acetyltransferase): Aave_2463.
4. Enzyme N6-(dihydrolipoyl)lysine <=> Enzyme N6-(lipoyl)lysine. Enzyme N6-(dihydrolipoyl)lysine + NAD+ <=> Enzyme N6-(lipoyl)lysine + NADH + H+ (R07618, EC 1.8.1.4). Catalysed by dihydrolipoyl dehydrogenase: Aave_2433, Aave_2464, Aave_3246.

[Lipoic acid biosynthesis, plants and bacteria, octanoyl-ACP => dihydrolipoyl-E2/H (module M00881, complete in this genome)]
1. Octanoyl-[acp] => [Lipoyl-carrier protein E2]-N6-octanoyl-L-lysine. Octanoyl-[acp] + Lipoyl-carrier protein E2 <=> [Lipoyl-carrier protein E2]-N6-octanoyl-L-lysine + Acyl-carrier protein (R12427, EC 2.3.1.181). Catalysed by lipoyl(octanoyl) transferase: Aave_0363.
2. [Lipoyl-carrier protein E2]-N6-octanoyl-L-lysine => Enzyme N6-(dihydrolipoyl)lysine. [Lipoyl-carrier protein E2]-N6-octanoyl-L-lysine + [Fe-S] cluster scaffold protein carrying a [4Fe-4S]2+ cluster + 2 S-Adenosyl-L-methionine + 2 Reduced [2Fe-2S] ferredoxin + 8 H+ <=> Enzyme N6-(dihydrolipoyl)lysine + [Fe-S] cluster scaffold protein + 2 Hydrogen sulfide + 4 Fe2+ + 2 L-Methionine + 2 5'-Deoxyadenosine + 2 Oxidized [2Fe-2S] ferredoxin (R12423, EC 2.8.1.8). Catalysed by lipoyl synthase: Aave_0362.
3. From the substrate of step 1: Octanoyl-[acp] => [Glycine cleavage system H]-N6-octanoyl-L-lysine. Octanoyl-[acp] + Glycine cleavage system H <=> [Glycine cleavage system H]-N6-octanoyl-L-lysine + Acyl-carrier protein (R12428, EC 2.3.1.181). Catalysed by lipoyl(octanoyl) transferase: Aave_0363.
4. [Glycine cleavage system H]-N6-octanoyl-L-lysine => Dihydrolipoylprotein. [Glycine cleavage system H]-N6-octanoyl-L-lysine + [Fe-S] cluster scaffold protein carrying a [4Fe-4S]2+ cluster + 2 S-Adenosyl-L-methionine + 2 Reduced [2Fe-2S] ferredoxin + 8 H+ <=> Dihydrolipoylprotein + [Fe-S] cluster scaffold protein + 2 Hydrogen sulfide + 4 Fe2+ + 2 L-Methionine + 2 5'-Deoxyadenosine + 2 Oxidized [2Fe-2S] ferredoxin (R12424, EC 2.8.1.8). Catalysed by lipoyl synthase: Aave_0362.

[Glycine cleavage system (module M00621, complete in this genome)]
1. Glycine + Lipoylprotein <=> [Protein]-S8-aminomethyldihydrolipoyllysine + CO2 (R03425, EC 1.4.4.2). Catalysed by glycine cleavage system P protein (glycine dehydrogenase): Aave_3147.
2. [Protein]-S8-aminomethyldihydrolipoyllysine + Tetrahydrofolate <=> Dihydrolipoylprotein + 5,10-Methylenetetrahydrofolate + Ammonia (R04125, EC 2.1.2.10). Catalysed by glycine cleavage system T protein (aminomethyltransferase): Aave_3145.
3. Dihydrolipoylprotein <=> Lipoylprotein. Dihydrolipoylprotein + NAD+ <=> Lipoylprotein + NADH + H+ (R03815, EC 1.8.1.4). Catalysed by dihydrolipoyl dehydrogenase: Aave_2433, Aave_2464, Aave_3246.
4. From the substrate of step 2: Glycine + Tetrahydrofolate => Ammonia + 5,10-Methylenetetrahydrofolate. Glycine + Tetrahydrofolate + NAD+ <=> 5,10-Methylenetetrahydrofolate + Ammonia + CO2 + NADH + H+ (R01221, EC 1.4.1.27). Catalysed by glycine cleavage system P protein (glycine dehydrogenase): Aave_3147; dihydrolipoyl dehydrogenase: Aave_2433, Aave_2464, Aave_3246; glycine cleavage system T protein (aminomethyltransferase): Aave_3145; glycine cleavage system H protein: Aave_3146.

[Further reactions]
2-Oxoglutarate + Thiamin diphosphate => 3-Carboxy-1-hydroxypropyl-ThPP. 2-Oxoglutarate + Thiamin diphosphate <=> 3-Carboxy-1-hydroxypropyl-ThPP + CO2 (R00621, EC 1.2.4.2). Catalysed by 2-oxoglutarate dehydrogenase E1 component: Aave_3248.
3-Carboxy-1-hydroxypropyl-ThPP + Enzyme N6-(lipoyl)lysine <=> [Dihydrolipoyllysine-residue succinyltransferase] S-succinyldihydrolipoyllysine + Thiamin diphosphate (R03316, EC 1.2.4.2). Catalysed by 2-oxoglutarate dehydrogenase E1 component: Aave_3248.
[Dihydrolipoyllysine-residue succinyltransferase] S-glutaryldihydrolipoyllysine => Enzyme N6-(dihydrolipoyl)lysine + Glutaryl-CoA. Glutaryl-CoA + Enzyme N6-(dihydrolipoyl)lysine <=> CoA + [Dihydrolipoyllysine-residue succinyltransferase] S-glutaryldihydrolipoyllysine (R02571, EC 2.3.1.61). Catalysed by 2-oxoglutarate dehydrogenase E2 component (dihydrolipoamide succinyltransferase): Aave_3247.
[Dihydrolipoyllysine-residue succinyltransferase] S-succinyldihydrolipoyllysine => Succinyl-CoA + Enzyme N6-(dihydrolipoyl)lysine. Succinyl-CoA + Enzyme N6-(dihydrolipoyl)lysine <=> CoA + [Dihydrolipoyllysine-residue succinyltransferase] S-succinyldihydrolipoyllysine (R02570, EC 2.3.1.61). Catalysed by 2-oxoglutarate dehydrogenase E2 component (dihydrolipoamide succinyltransferase): Aave_3247.

[Modules complete in this genome]
Glycine cleavage system (M00621)
Pyruvate oxidation, pyruvate => acetyl-CoA (M00307)
Lipoic acid biosynthesis, plants and bacteria, octanoyl-ACP => dihydrolipoyl-E2/H (M00881)
